MapMan bin: RNA processing > pre-mRNA splicing > spliceosome assembly and disassembly > Intron-Lariat Spliceosome (ILS) complex > helicase component Prp43
Species: Brachypodium distachyon
Database: MapMan bin assignment (PLAZA 5.0)
Identifier: 16.2.7.3.3
Parent bin: RNA processing > pre-mRNA splicing > spliceosome assembly and disassembly > Intron-Lariat Spliceosome (ILS) complex

Genes assigned to this bin (1):
- LOC100824836 (probable pre-mRNA-splicing factor ATP-dependent RNA helicase DEAH3)
